A KEGG organism pathway
Organism: Allostella vacuolata (Prokaryotes > Bacteria > Alphaproteobacteria > Allostella)
Projected from a reference pathway through KEGG orthologs, so not all of it need apply to this organism.

Reactions:
  Anthraniloyl-CoA => 2-Methylquinolin-4-ol. Anthraniloyl-CoA + 2 Malonyl-CoA <=> 2-Methylquinolin-4-ol + 3 CO2 + 3 CoA (R12049, EC 2.3.1.-). Catalysed by acyl carrier protein: STVA_11290, acpP (STVA_26870).
  Phosphoenolpyruvate <=> 3-Phosphonopyruvate (R00661, EC 5.4.2.9). Catalysed by phosphoenolpyruvate phosphomutase: pepM (STVA_42000).

Compounds on the reference map, across all species:
ATP; Pyruvate; Acetyl-CoA; L-Glutamate; 2-Oxoglutarate; Oxaloacetate; L-Aspartate; FMN; L-Arginine; L-Serine; Phosphoenolpyruvate; L-Ornithine; L-Tyrosine; Malonyl-CoA; D-Fructose 6-phosphate; Nitrite; D-Glucose 6-phosphate; Anthranilate; Isopentenyl diphosphate; 3-Phospho-D-glycerate; Chorismate; Prephenate; D-Erythrose 4-phosphate; Geranylgeranyl diphosphate; L-Aspartate 4-semialdehyde; trans,trans-Farnesyl diphosphate; O-Acetyl-L-serine; O-Phospho-L-serine; 3-(4-Hydroxyphenyl)pyruvate; Puromycin; Pentalenene; Anthraniloyl-CoA; 3-Phosphonopyruvate; Phosphonoacetaldehyde; L-2,3-Diaminopropanoate; N(omega)-Hydroxyarginine; 2-Hydroxyethylphosphonate; (S)-2-Hydroxypropylphosphonate; Fosfomycin; 3'-Keto-3'-deoxy-ATP; 3'-Keto-3'-deoxy-AMP; 3'-Amino-3'-deoxy-AMP; N6,N6,O-Tridemethylpuromycin-5'-phosphate; N-Acetyl-N6,N6,O-tridemethylpuromycin-5'-phosphate; N-Acetyl-N6,O-didemethylpuromycin-5'-phosphate; N-Acetyl-O-demethylpuromycin-5'-phosphate; N-Acetyl-O-demethylpuromycin; N-Acetylpuromycin; Hydroxyurea; Cycloserine; Fumagillin; Aurachin D; 3-Amino-4-hydroxybenzoate; Kanosamine; Kanosamine 6-phosphate; Terpentetriene; Terpentedienyl diphosphate; Pentalen-13-al; Pentalenolactone F; Pentalenolactone D; 1-Deoxy-11-oxopentalenate; Neopentalenolactone D; 1-Deoxy-11beta-hydroxypentalenate; 1-Deoxypentalenate; Pentalenate; Pentalenolactone; O-Ureido-L-serine; O-Ureido-D-serine; 3-Dehydro-D-glucose 6-phosphate; L-Dihydroanticapsin; L-Anticapsin; Bacilysin; 3-[(4R)-4-Hydroxycyclohexa-1,5-dien-1-yl]-2-oxopropanoate; N3-Fumaroyl-L-2,3-diaminopropanoate; Dapdiamide A; Dapdiamide B; Dapdiamide C; 3-{[(2E)-4-Amino-4-oxobut-2-enoyl]amino}-L-alanine; 3-[(1E,4R)-4-Hydroxycyclohex-2-en-1-ylidene]-2-oxopropanoate; (3E)-3-[(1R,5R,6S)-5-Hydroxy-7-oxabicyclo[4.1.0]heptan-2-ylidene]-2-oxopropanoate; 3-[(1R,2S,5R,6S)-5-Hydroxy-7-oxabicyclo[4.1.0]heptan-2-yl]-2-oxopropanoate; Terpentecin; Aurachin B; 4-Hydroxy-2-methyl-3-oxo-4-[(2E,6E)-farnesyl]-3,4-dihydroquinoline 1-oxide; Aurachin C; N-[(2S)-2-Amino-2-carboxyethyl]-L-glutamate; 8-Amino-8-demethylriboflavin; Roseoflavin; 8-Demethyl-8-(methylamino)riboflavin; 8-Demethyl-8-formylriboflavin 5'-phosphate; 8-Carboxy-8-demethylriboflavin 5'-phosphate; 8-Amino-8-demethylriboflavin 5'-phosphate; 2-Methylquinolin-4-ol; Aurachin B epoxide; Aurachin A; Cytidine 5'-{[hydroxy(2-hydroxyethyl)phosphonoyl]phosphate}; Cytidine 5'-({hydroxy[(S)-2-hydroxypropyl]phosphonoyl}phosphate); (2S)-2-Nitrobutanedioate; Cremeomycin; 3-Amino-2-hydroxy-4-methoxybenzoate; 3-Amino-2,4-dihydroxybenzoate; (+)-exo-beta-Bergamotene; Fumagillol; 5-Dehydrofumagillol; 5-Dehydro-6-demethoxyfumagillol; 5-Dehydro-6-demethoxy-6-hydroxyfumagillol; Prefumagillin; Dodecapentaenoyl-[acyl-carrier protein]

This pathway is Biosynthesis of various antibiotics - Allostella vacuolata.
KEGG pathway svc00998
Class: Metabolism > Biosynthesis of other secondary metabolites

Drugs:
  Puromycin (USAN)

Related pathways:
  Glycolysis / Gluconeogenesis; Citrate cycle (TCA cycle); Pentose phosphate pathway; Arginine biosynthesis; Alanine, aspartate and glutamate metabolism; Glycine, serine and threonine metabolism; Phenylalanine, tyrosine and tryptophan biosynthesis; Phosphonate and phosphinate metabolism; Terpenoid backbone biosynthesis
